RNA processing > RNA surveillance > exosome complex > associated co-factor activities
Triticum aestivum, MapMan bin assignment (PLAZA 5.0)

Identifier: 16.4.1.2
Parent bin: RNA processing > RNA surveillance > exosome complex
Child terms with annotated genes: RNA processing > RNA surveillance > exosome complex > associated co-factor activities > exoribonuclease (RRP6L) (9); RNA processing > RNA surveillance > exosome complex > associated co-factor activities > exoribonuclease (Dis3/RRP44) (3); RNA processing > RNA surveillance > exosome complex > associated co-factor activities > Nuclear Exosome Targeting (NEXT) activation complex (17); RNA processing > RNA surveillance > exosome complex > associated co-factor activities > RNA degradation surveillance factor (SOP1) (3); RNA processing > RNA surveillance > exosome complex > associated co-factor activities > poly(A) RNA polymerase (TRF4) (3); RNA processing > RNA surveillance > exosome complex > associated co-factor activities > SUPERKILLER (SKI) regulation complex (14); RNA processing > RNA surveillance > exosome complex > associated co-factor activities > regulatory cofactor (RST1) (3); RNA processing > RNA surveillance > exosome complex > associated co-factor activities > regulatory cofactor (RIPR) (3)

RNA processing > RNA surveillance > exosome complex > associated co-factor activities > exoribonuclease (RRP6L) (9):
LOC123043600 LOC123044693 LOC123052556 LOC123084885 LOC123093204 LOC123098466 LOC123119026 LOC123180915 LOC123188444

RNA processing > RNA surveillance > exosome complex > associated co-factor activities > exoribonuclease (Dis3/RRP44) (3):
LOC123093577, LOC123105785, LOC123098847

RNA processing > RNA surveillance > exosome complex > associated co-factor activities > Nuclear Exosome Targeting (NEXT) activation complex (17):
- LOC123044089 (DExH-box ATP-dependent RNA helicase DExH10)
- LOC123051960 (DExH-box ATP-dependent RNA helicase DExH10)
- LOC123056871 (RNA-binding protein 7)
- LOC123071612 (splicing regulator RBM11)
- LOC123079955 (splicing regulator RBM11)
- LOC123084666 (uncharacterized LOC123084666)
- LOC123086655 (DExH-box ATP-dependent RNA helicase DExH10)
- LOC123088572 (DExH-box ATP-dependent RNA helicase DExH9)
- LOC123090463 (zinc finger CCHC domain-containing protein 8)
- LOC123091275 (DExH-box ATP-dependent RNA helicase DExH10)
- LOC123095548 (uncharacterized LOC123095548)
- LOC123096259 (DExH-box ATP-dependent RNA helicase DExH10)
- LOC123134273 (RNA-binding protein 7)
- LOC123151531 (DExH-box ATP-dependent RNA helicase DExH9)
- LOC123169955 (DExH-box ATP-dependent RNA helicase DExH9)
- LOC123187841 (DExH-box ATP-dependent RNA helicase DExH10)
- TraesCS3A03G0917700

RNA processing > RNA surveillance > exosome complex > associated co-factor activities > RNA degradation surveillance factor (SOP1) (3):
- LOC123168683 (uncharacterized LOC123168683)
- LOC123162769 (uncharacterized LOC123162769)
- LOC123149601 (uncharacterized LOC123149601)

RNA processing > RNA surveillance > exosome complex > associated co-factor activities > poly(A) RNA polymerase (TRF4) (3):
LOC123061915, LOC123070604, LOC123079011

RNA processing > RNA surveillance > exosome complex > associated co-factor activities > SUPERKILLER (SKI) regulation complex (14):
LOC123046604 LOC123047409 LOC123051585 LOC123054472 LOC123055211 LOC123086161 LOC123091792 LOC123096857 LOC123127559 LOC123132362 LOC123136414 LOC123181591 LOC123190335 LOC123191047

RNA processing > RNA surveillance > exosome complex > associated co-factor activities > regulatory cofactor (RST1) (3):
- LOC123077286 (protein RST1)
- LOC123060274 (protein RST1)
- LOC123068785 (protein RST1)

RNA processing > RNA surveillance > exosome complex > associated co-factor activities > regulatory cofactor (RIPR) (3):
- LOC123183100 (uncharacterized LOC123183100)
- LOC123145899 (uncharacterized LOC123145899)
- LOC123068221 (uncharacterized LOC123068221)
